Cobalamin transport and metabolism - Halodesulfurarchaeum formicicum HTSR1
KEGG pathway halh04980
Organism: Halodesulfurarchaeum formicicum HTSR1 (Prokaryotes > Archaea > Methanobacteriota > Halodesulfurarchaeum)
Genes are placed on KEGG's reference pathway by orthology. The organism may not use every step.
Class: Organismal Systems > Digestive system

Interactions and regulation (reference wiring, genes placed by orthology):
- Key: -> activation, -| inhibition, => induced expression, =| repressed expression, --- binding, -+- dissociation, ..> indirect effect, -/- lost interaction, ... state change.
- HTSR_0510 [MMAB] -> Cob(II)alamin (binding/association)

Genes:
- HTSR_0510: ATP:cob(i)alamin adenosyltransferase [K00798; EC 2.5.1.17]
- metH (HTSR_1710): 5-methyltetrahydrofolate--homocysteine methyltransferase [K00548; EC 2.1.1.13]
